Organism: Mucilaginibacter gilvus. Proteins placed by automatic annotation (unreviewed entries).

Sub-pathway: heme O from protoheme
Step 1 of 1: heme o synthase (EC 2.5.1.141). Genes: cyoE (EPL05_04880, A0A3S3V4V8)
  heme b + (2E,6E)-farnesyl diphosphate + H2O = Fe(II)-heme o + diphosphate [RHEA:28070]

Pathway: heme O biosynthesis (porphyrin-containing compound metabolism) in Mucilaginibacter gilvus.
